L-cysteine biosynthesis in Providencia stuartii

Class: Amino-acid biosynthesis. Proteins placed by automatic annotation (unreviewed entries).

Sub-pathway: L-cysteine from L-serine
Step 1 of 2: serine O-acetyltransferase (EC 2.3.1.30). Genes: cysE (A3Q29_10805, A0A1S1HJV6)
  L-serine + acetyl-CoA = O-acetyl-L-serine + CoA [RHEA:24560]
Step 2 of 2: cysteine synthase (EC 2.5.1.47). Genes: A3Q29_11775 (A0A1S1HJP0), cysM (A3Q29_11755, A0A1S1HLX4)
  O-acetyl-L-serine + hydrogen sulfide = L-cysteine + acetate [RHEA:14829]
